Organism: Marchantia polymorpha
Source: MapMan bin assignment (PLAZA 5.0)

Genes assigned to this bin (1):
- Mapoly0191s0005

MapMan bin: Lipid metabolism > fatty acid biosynthesis > mitochondrial fatty acid synthase (mtFAS) system > ketoacyl-ACP synthase (mtKAS)
Identifier: 5.1.5.5
Parent bin: Lipid metabolism > fatty acid biosynthesis > mitochondrial fatty acid synthase (mtFAS) system
